ABC transporters - Streptococcus equi subsp. zooepidemicus H70
KEGG pathway seq02010
Organism: Streptococcus equi subsp. zooepidemicus H70 (Prokaryotes > Bacteria > Bacilli > Streptococcus)
Genes are placed on KEGG's reference pathway by orthology. The organism may not use every step.
Class: Environmental Information Processing > Membrane transport

## Interactions and regulation (reference wiring, genes placed by orthology)
- Orthophosphate is linked to the complex of SZO_10490 [pstB]/SZO_10500 [pstB]/SZO_06060 [pstB] + SZO_10510 [pstA]/SZO_06050 [pstA] + SZO_10520 [pstC]/SZO_06040 [pstC] + SZO_10530 [pstS]/SZO_06030 [pstS] (relation type not given).
- L-Glutamine is linked to the complex of SZO_06910 [glnQ] + SZO_06920 [glnH] (relation type not given).
- Spermidine/Putrescine is linked to the complex of SZO_09070 [potA] + SZO_09080 [potB] + SZO_09090 [potC] + SZO_09100 [potD] (relation type not given).
- Fe3+ is linked to SZO_07920 [afuA] (relation type not given).
- L-Cystine is linked to the complex of SZO_03880 [tcyC] + SZO_08180 [tcyB]/SZO_03870 [tcyB] + SZO_08170 [tcyA]/SZO_03860 [tcyA]/SZO_02940 [tcyA] (relation type not given).
- L-Arginine/L-Lysine/L-Histidine is linked to the complex of SZO_11300 [artP] + SZO_13840 [artQ] + SZO_13830 [artR] (relation type not given).
- Maltose/Maltodextrin is linked to SZO_01950 [msmX] (relation type not given).
- Betaine/Choline/L-Proline is linked to the complex of SZO_01540 [proV] + SZO_01550 [proW] (relation type not given).
- Betaine/Choline/L-Proline is linked to the complex of SZO_09270 [opuA] + SZO_09280 [opuC] (relation type not given).
- Galactose oligosaccharide/Cyclomaltodextrin/Maltodextrin is linked to the complex of SZO_01950 [msmX] + SZO_07050 [ganQ]/SZO_07030 [ganQ] + SZO_07060 [ganP]/SZO_07020 [ganP] + SZO_06990 [cycB]/SZO_07070 [cycB] (relation type not given).
- L-Lysine is linked to the complex of SZO_02640 [lysY] + SZO_02650 [lysX1] (relation type not given).
- Bacitracin is linked to the complex of SZO_09700 [braD] + SZO_09690 [braE] (relation type not given).
- Melibiose/Raffinose/Isomaltotriose is linked to SZO_01950 [msmX] (relation type not given).
- Mannitol/D-Sorbitol is linked to SZO_01950 [msmX] (relation type not given).
- D-Methionine is linked to the complex of SZO_02970 [metN] + SZO_02980 [metI] + SZO_02950 [metQ] (relation type not given).
- Sucrose/Maltose/alpha,alpha-Trehalose is linked to SZO_01950 [msmX] (relation type not given).
- Aldotetraouronic acid is linked to the complex of SZO_04550 [lplC] + SZO_04540 [lplB] + SZO_04560 [lplA] (relation type not given).
- Oligopeptide is linked to the complex of SZO_16780 [oppF]/SZO_02810 [oppF] + SZO_16790 [oppD]/SZO_02800 [oppD] + SZO_16800 [oppC]/SZO_02790 [oppC] + SZO_02780 [oppB]/SZO_16810 [oppB] + SZO_02770 [oppA]/SZO_16820 [oppA] (relation type not given).
- Nickel(2+) is linked to the complex of SZO_04960 [nikE] + SZO_04950 [nikD] + SZO_04940 [nikC] + SZO_04930 [nikB] + SZO_04920 [nikA] (relation type not given).
- Cellobiose is linked to SZO_01950 [msmX] (relation type not given).
- alpha-1,5-L-Arabinobiose/alpha-1,5-L-Arabinotriose/alpha-1,5-L-Arabinotetraose is linked to SZO_01950 [msmX] (relation type not given).
- Chitobiose is linked to SZO_01950 [msmX] (relation type not given).
- D-Glucose/D-Mannose is linked to SZO_01950 [msmX] (relation type not given).
- Adenosine/Inosine/Uridine is linked to the complex of SZO_10240 [bmpA] + SZO_10210 [nupC] + SZO_10230 [nupA] + SZO_10220 [nupB] (relation type not given).
- Zinc cation is linked to the complex of SZO_00880 [znuC] + SZO_00890 [znuB] + SZO_02410 [znuA]/SZO_12180 [znuA]/SZO_09460 [znuA] (relation type not given).
- Fe2+/Fe3+/Copper is linked to the complex of SZO_04830 [mtsB] + SZO_04840 [mtsC] + SZO_04820 [mtsA] (relation type not given).
- AI-2/D-Ribose/D-Xylose is linked to the complex of rbsA + rbsC + rbsB (relation type not given).
- Biotin is linked to SZO_01650 [bioY] (relation type not given).
- Biotin is linked to the complex of SZO_19190 [ecfT]/SZO_15990 [ecfT] + SZO_19210 [ecfA1] + SZO_01650 [bioY] + SZO_19200 [ecfA2] (relation type not given).

## Genes
- SZO_07920: extracellular solute-binding protein [K02012]
- SZO_09100: spermidine/putrescine extracellular binding protein [K11069]
- SZO_09090: spermidine/putrescine ABC transporter permease protein [K11070]
- SZO_09080: putative spermidine/putrescine ABC transporter permease protein [K11071]
- SZO_09070: putative spermidine/putrescine ABC transporter ATP-binding protein [K11072; EC 7.6.2.11]
- SZO_01550: putative glycine-betaine binding permease protein [K02001, K02002]
- SZO_01540: putative glycine betaine transport ATP-binding protein [K02000; EC 7.6.2.9]
- SZO_09280: putative glycine betaine ABC transporter permease and substrate binding protein [K05845, K05846]
- SZO_09270: putative ABC-type glycine betaine transport system ATP-binding protein [K05847; EC 7.6.2.9]
- SZO_01950: multiple sugar-binding transport ATP-binding protein [K10112; EC 7.5.2.-]
- SZO_06990: putative maltose/maltodextrin-binding protein precursor [K15770]
- SZO_07070: putative maltose/maltodextrin-binding protein precursor [K15770]
- SZO_07060: putative maltose/maltodextrin ABC transport system permease protein [K15771]
- SZO_07020: putative maltose/maltodextrin ABC transport system permease protein [K15771]
- SZO_07050: putative maltose/maltodextrin ABC transport system permease protein [K15772]
- SZO_07030: putative maltose/maltodextrin ABC transport system permease protein [K15772]
- SZO_04560: extracellular solute-binding protein [K17318]
- SZO_04540: binding-protein-dependent transport system membrane protein [K17319]
- SZO_04550: binding-protein-dependent transport system membrane protein [K17320]
- SZO_10240: putative lipoprotein [K07335]
- SZO_10220: ABC transporter permease protein [K23535]
- SZO_10210: putative ABC transporter permease protein [K23536]
- SZO_10230: ABC transporter ATP-binding protein [K23537]
- rbsB (SZO_15110): D-ribose-binding protein precursor [K10439]
- rbsC (SZO_15120): ribose transport system permease protein RbsC [K10440]
- rbsA (SZO_15130): ribose import ATP-binding protein RbsA [K10441; EC 7.5.2.7]
- rbsD (SZO_15140): high affinity ribose transport protein RbsD [K06726; EC 5.4.99.62]
- SZO_10530: putative phosphate ABC transporter, extracellular phosphate-binding lipoprotein [K02040]
- SZO_06030: putative lipoprotein [K02040]
- SZO_10520: putative phosphate ABC transporter permease protein [K02037]
- SZO_06040: ABC transporter permease protein [K02037]
- SZO_10510: putative phosphate ABC transporter permease protein [K02038]
- SZO_06050: ABC transporter permease protein [K02038]
- SZO_10490: phosphate import ATP-binding protein [K02036; EC 7.3.2.1]
- SZO_10500: phosphate import ATP-binding protein [K02036; EC 7.3.2.1]
- SZO_06060: phosphate import ATP-binding protein 3 [K02036; EC 7.3.2.1]
- SZO_06920: putative glutamine ABC transporter, glutamine-binding protein/permease protein [K10036, K10037]
- SZO_06910: putative glutamine ABC transporter, ATP-binding protein 1 [K10038; EC 7.4.2.1]
- SZO_08170: extracellular solute-binding protein [K02424]
- SZO_03860: extracellular solute-binding protein [K02424]
- SZO_02940: extracellular solute-binding protein [K02424]
- SZO_08180: transport system membrane protein [K10009]
- SZO_03870: ABC transporter permease protein [K10009]
- SZO_03880: ABC transporter ATP-binding protein [K10010; EC 7.4.2.1]
- SZO_11300: extracellular solute-binding protein [K23059]
- SZO_13840: putative amino acid ABC transporter permease protein [K17077]
- SZO_13830: putative glutamine transporter, ATP-binding protein 3 [K23060; EC 7.4.2.1]
- SZO_02650: glutamine ABC transporter, glutamine-binding protein/permease protein [K17073]
- SZO_02640: putative glutamine ABC transporter, ATP-binding protein 2 [K17076]
- SZO_02950: putative lipoprotein [K02073]
- SZO_02980: putative D-methionine transport system permease protein [K02072]
- SZO_02970: putative D-methionine transport system ATP-binding protein [K02071]
- SZO_02770: putative extracellular oligopeptide-binding protein [K15580]
- SZO_16820: putative peptide binding protein [K15580]
- SZO_02780: putative oligopeptide transporter permease protein [K15581]
- SZO_16810: di-tripeptide transport system permease protein [K15581]
- SZO_16800: di-tripeptide transporter permease protein [K15582]
- SZO_02790: putative oligopeptide transporter permease protein [K15582]
- SZO_16790: di-tripeptide transporter ATP-binding protein [K15583]
- SZO_02800: putative oligopeptide transporter ATP-binding protein [K15583]
- SZO_16780: di-tripeptide transporter ATP-binding protein [K10823]
- SZO_02810: putative oligopeptide transporter ATP-binding protein [K10823]
- SZO_04920: putative nickel-binding extracellular protein [K15584]
- SZO_04930: putative nickel transport system permease protein [K15585]
- SZO_04940: binding-protein-dependent transport system membrane protein [K15586]
- SZO_04950: ABC transporter, ATP-binding protein [K15587; EC 7.2.2.11]
- SZO_04960: ABC transporter, ATP-binding protein [K10824; EC 7.2.2.11]
- SZO_02410: laminin binding protein [K09815]
- SZO_12180: zinc-binding protein AdcA precursor [K09815]
- SZO_09460: putative laminin binding protein [K09815]
- SZO_00890: ABC transporter permease protein [K09816]
- SZO_00880: ABC transporter ATP-binding protein [K09817; EC 7.2.2.20]
- SZO_04820: metal ABC transporter substrate-binding lipoprotein precursor [K11704]
- SZO_04840: metal cation ABC transporter membrane protein [K11705]
- SZO_04830: metal cation ABC transporter ATP-binding protein [K11706]
- SZO_01650: BioY family protein [K03523]
- SZO_19190: putative cobalt transport protein [K16785]
- SZO_15990: putative membrane protein [K16785]
- SZO_19210: ABC transporter ATP-binding protein [K16786; EC 7.-.-.-]
- SZO_19200: ABC transporter ATP-binding protein [K16787; EC 7.-.-.-]
- SZO_07690: putative lantibiotic ABC transporter protein [K20460]
- SZO_07700: putative lantibiotic ABC transporter protein [K20461]
- SZO_07680: putative lantibiotic ABC transporter protein [K20459]
- SZO_05590: putative lantibiotic transport protein [K20491]
- SZO_05600: putative lantibiotic transport protein [K20492]
- SZO_05580: putative lantibiotic transport ATP-binding protein [K20490]
- SZO_09690: putative transporter permease protein [K19084]
- SZO_09700: ABC transporter ATP-binding protein [K19083]
- SZO_12290: putative cell division protein [K09811]
- SZO_12300: putative cell division ATP-binding protein [K09812]
- SZO_17480: ABC transporter ATP-binding membrane protein [K18891]
- SZO_17470: ABC transporter ATP-binding membrane protein [K18892]
- SZO_08810: ABC transporter ATP-binding membrane protein [K18216]
- SZO_08820: putative ABC transporter ATP-binding membrane protein [K18217]
- SZO_08760: ABC transporter, ATP-binding/permease protein [K18887]
- SZO_08770: putative ABC transporter, ATP-binding/permease protein [K18888]
- comA (SZO_14740): transport/processing ATP-binding protein ComA [K12292; EC 3.4.22.-]
- SZO_04360: bacteriocin transport/processing ATP-binding protein [K20344]
- SZO_18770: putative antibiotic resistance transporter, ATP-binding protein [K18231]
- SZO_12930: ABC transporter protein [K19350]
